# Coenzyme metabolism > chlorophyll metabolism > chlorophyll biosynthesis > protochlorophyllide oxidoreductase (POR) activities > light-dependent POR chaperone (CPP1)

Organism: Carpinus fangiana
Source: MapMan bin assignment (PLAZA 5.0)

Genes assigned to this bin (1):
- Cfa019861

Identifier: 7.13.1.4.2
Parent bin: Coenzyme metabolism > chlorophyll metabolism > chlorophyll biosynthesis > protochlorophyllide oxidoreductase (POR) activities
